Cell Envelope Biosynthesis in Acinetobacter gyllenbergii NIPH 230
Subsystem of EMBL GEMs Acinetobacter gyllenbergii NIPH 230, a genome-scale metabolic model of Acinetobacter gyllenbergii NIPH 230. It holds 110 reactions and 39 genes.
The model file names no subsystems; reactions are grouped by the subsystem or pathway that their identifiers have in BiGG, VMH, KEGG or MetaCyc, so a group may be only a fragment of its pathway.

reaction | equation | compartment | EC | gene rule | PMID
3OAR40: 3-oxoacyl-[acyl-carrier-protein] reductase (n-C4:0) | Acetoacetyl-ACP + H+ + Nicotinamide adenine dinucleotide phosphate - reduced <=> (3R)-3-Hydroxyacyl-[acyl-carrier protein] + Nicotinamide adenine dinucleotide phosphate | cytosol | 1.1.1.100 | WP_016541729.1 or WP_023271090.1 or WP_023271556.1 | -
3HAD40: 3-hydroxyacyl-[acyl-carrier-protein] dehydratase (n-C4:0) | (3R)-3-Hydroxyacyl-[acyl-carrier protein] => But-2-enoyl-[acyl-carrier protein] + H2O | cytosol | 4.2.1.58 | fabZ [WP_004653316_1] | -
EAR40x: Enoyl-[acyl-carrier-protein] reductase (NADH) (n-C4:0) | But-2-enoyl-[acyl-carrier protein] + H+ + Nicotinamide adenine dinucleotide - reduced => Butyryl-ACP (n-C4:0ACP) + Nicotinamide adenine dinucleotide | cytosol | 2.3.1.- | NG55_RS18560 [WP_004655876_1] | -
3OAS60: 3-oxoacyl-[acyl-carrier-protein] synthase (n-C6:0) | Butyryl-ACP (n-C4:0ACP) + H+ + Malonyl-[acyl-carrier protein] => 3-Oxohexanoyl-[acyl-carrier protein] + Acyl carrier protein + CO2 | cytosol | 2.3.1.86 | WP_016539769.1 or WP_023270634.1 or WP_023271347.1 or WP_023271350.1 | -
3OAR60: 3-oxoacyl-[acyl-carrier-protein] reductase (n-C6:0) | 3-Oxohexanoyl-[acyl-carrier protein] + H+ + Nicotinamide adenine dinucleotide phosphate - reduced <=> (R)-3-Hydroxyhexanoyl-[acyl-carrier protein] + Nicotinamide adenine dinucleotide phosphate | cytosol | 2.3.1.86 | WP_016541729.1 or WP_023271090.1 or WP_023271556.1 | -
3HAD60: 3-hydroxyacyl-[acyl-carrier-protein] dehydratase (n-C6:0) | (R)-3-Hydroxyhexanoyl-[acyl-carrier protein] => H2O + Trans-Hex-2-enoyl-[acyl-carrier protein] | cytosol | 4.2.1.59 | fabZ [WP_004653316_1] | -
EAR60x: Enoyl-[acyl-carrier-protein] reductase (NADH) (n-C6:0) | H+ + Nicotinamide adenine dinucleotide - reduced + Trans-Hex-2-enoyl-[acyl-carrier protein] => Hexanoyl-ACP (n-C6:0ACP) + Nicotinamide adenine dinucleotide | cytosol | 2.3.1.- | NG55_RS18560 [WP_004655876_1] | -
3OAS80: 3-oxoacyl-[acyl-carrier-protein] synthase (n-C8:0) | H+ + Hexanoyl-ACP (n-C6:0ACP) + Malonyl-[acyl-carrier protein] => 3-Oxooctanoyl-[acyl-carrier protein] + Acyl carrier protein + CO2 | cytosol | 2.3.1.86 | WP_016539769.1 or WP_023270634.1 or WP_023271347.1 or WP_023271350.1 | -
3OAR80: 3-oxoacyl-[acyl-carrier-protein] reductase (n-C8:0) | 3-Oxooctanoyl-[acyl-carrier protein] + H+ + Nicotinamide adenine dinucleotide phosphate - reduced <=> (R)-3-Hydroxyoctanoyl-[acyl-carrier protein] + Nicotinamide adenine dinucleotide phosphate | cytosol | 2.3.1.86 | WP_016541729.1 or WP_023271090.1 or WP_023271556.1 | -
3HAD80: 3-hydroxyacyl-[acyl-carrier-protein] dehydratase (n-C8:0) | (R)-3-Hydroxyoctanoyl-[acyl-carrier protein] => H2O + Trans-Oct-2-enoyl-[acyl-carrier protein] | cytosol | 4.2.1.59 | fabZ [WP_004653316_1] | -
EAR80x: Enoyl-[acyl-carrier-protein] reductase (NADH) (n-C8:0) | H+ + Nicotinamide adenine dinucleotide - reduced + Trans-Oct-2-enoyl-[acyl-carrier protein] => Nicotinamide adenine dinucleotide + Octanoyl-ACP (n-C8:0ACP) | cytosol | 2.3.1.- | NG55_RS18560 [WP_004655876_1] | -
3OAS100: 3-oxoacyl-[acyl-carrier-protein] synthase (n-C10:0) | H+ + Malonyl-[acyl-carrier protein] + Octanoyl-ACP (n-C8:0ACP) => 3-Oxodecanoyl-[acyl-carrier protein] + Acyl carrier protein + CO2 | cytosol | 2.3.1.86 | WP_016539769.1 or WP_023270634.1 or WP_023271347.1 or WP_023271350.1 | -
3OAR100: 3-oxoacyl-[acyl-carrier-protein] reductase (n-C10:0) | 3-Oxodecanoyl-[acyl-carrier protein] + H+ + Nicotinamide adenine dinucleotide phosphate - reduced <=> (R)-3-Hydroxydecanoyl-[acyl-carrier protein] + Nicotinamide adenine dinucleotide phosphate | cytosol | 2.3.1.86 | WP_016541729.1 or WP_023271090.1 or WP_023271556.1 | -
3HAD100: 3-hydroxyacyl-[acyl-carrier-protein] dehydratase (n-C10:0) | (R)-3-Hydroxydecanoyl-[acyl-carrier protein] => H2O + Trans-Dec-2-enoyl-[acyl-carrier protein] | cytosol | 4.2.1.59 | fabZ [WP_004653316_1] | -
EAR100x: Enoyl-[acyl-carrier-protein] reductase (NADH) (n-C10:0) | H+ + Nicotinamide adenine dinucleotide - reduced + Trans-Dec-2-enoyl-[acyl-carrier protein] => Decanoyl-ACP (n-C10:0ACP) + Nicotinamide adenine dinucleotide | cytosol | 2.3.1.- | NG55_RS18560 [WP_004655876_1] | -
3OAS120: 3-oxoacyl-[acyl-carrier-protein] synthase (n-C12:0) | Decanoyl-ACP (n-C10:0ACP) + H+ + Malonyl-[acyl-carrier protein] => 3-Oxododecanoyl-[acyl-carrier protein] + Acyl carrier protein + CO2 | cytosol | 2.3.1.86 | WP_016539769.1 or WP_023270634.1 or WP_023271347.1 or WP_023271350.1 | -
3OAR120: 3-oxoacyl-[acyl-carrier-protein] reductase (n-C12:0) | 3-Oxododecanoyl-[acyl-carrier protein] + H+ + Nicotinamide adenine dinucleotide phosphate - reduced <=> (R)-3-Hydroxydodecanoyl-[acyl-carrier protein] + Nicotinamide adenine dinucleotide phosphate | cytosol | 2.3.1.86 | WP_016541729.1 or WP_023271090.1 or WP_023271556.1 | -
3HAD120: 3-hydroxyacyl-[acyl-carrier-protein] dehydratase (n-C12:0) | (R)-3-Hydroxydodecanoyl-[acyl-carrier protein] => H2O + Trans-Dodec-2-enoyl-[acyl-carrier protein] | cytosol | 4.2.1.59 | fabZ [WP_004653316_1] | -
EAR120x: Enoyl-[acyl-carrier-protein] reductase (NADH) (n-C12:0) | H+ + Nicotinamide adenine dinucleotide - reduced + Trans-Dodec-2-enoyl-[acyl-carrier protein] => Dodecanoyl-ACP (n-C12:0ACP) + Nicotinamide adenine dinucleotide | cytosol | 2.3.1.- | NG55_RS18560 [WP_004655876_1] | -
3OAS140: 3-oxoacyl-[acyl-carrier-protein] synthase (n-C14:0) | Dodecanoyl-ACP (n-C12:0ACP) + H+ + Malonyl-[acyl-carrier protein] => 3-Oxotetradecanoyl-[acyl-carrier protein] + Acyl carrier protein + CO2 | cytosol | 2.3.1.86 | WP_016539769.1 or WP_023270634.1 or WP_023271347.1 or WP_023271350.1 | -
3OAR140: 3-oxoacyl-[acyl-carrier-protein] reductase (n-C14:0) | 3-Oxotetradecanoyl-[acyl-carrier protein] + H+ + Nicotinamide adenine dinucleotide phosphate - reduced <=> (R)-3-Hydroxytetradecanoyl-[acyl-carrier protein] + Nicotinamide adenine dinucleotide phosphate | cytosol | 2.3.1.86 | WP_016541729.1 or WP_023271090.1 or WP_023271556.1 | -
3HAD140: 3-hydroxyacyl-[acyl-carrier-protein] dehydratase (n-C14:0) | (R)-3-Hydroxytetradecanoyl-[acyl-carrier protein] => H2O + Trans-Tetradec-2-enoyl-[acyl-carrier protein] | cytosol | 4.2.1.59 | fabZ [WP_004653316_1] | -
EAR140x: Enoyl-[acyl-carrier-protein] reductase (NADH) (n-C14:0) | H+ + Nicotinamide adenine dinucleotide - reduced + Trans-Tetradec-2-enoyl-[acyl-carrier protein] => Myristoyl-ACP (n-C14:0ACP) + Nicotinamide adenine dinucleotide | cytosol | 2.3.1.- | NG55_RS18560 [WP_004655876_1] | -
3OAS160: 3-oxoacyl-[acyl-carrier-protein] synthase (n-C16:0) | H+ + Malonyl-[acyl-carrier protein] + Myristoyl-ACP (n-C14:0ACP) => 3-Oxohexadecanoyl-[acyl-carrier protein] + Acyl carrier protein + CO2 | cytosol | 2.3.1.86 | WP_016539769.1 or WP_023270634.1 or WP_023271347.1 or WP_023271350.1 | -
3OAR160: 3-oxoacyl-[acyl-carrier-protein] reductase (n-C16:0) | 3-Oxohexadecanoyl-[acyl-carrier protein] + H+ + Nicotinamide adenine dinucleotide phosphate - reduced <=> R-3-hydroxypalmitoyl-[acyl-carrier protein] + Nicotinamide adenine dinucleotide phosphate | cytosol | 2.3.1.86 | WP_016541729.1 or WP_023271090.1 or WP_023271556.1 | -
3HAD160: 3-hydroxyacyl-[acyl-carrier-protein] dehydratase (n-C16:0) | R-3-hydroxypalmitoyl-[acyl-carrier protein] => H2O + Trans-Hexadec-2-enoyl-[acyl-carrier protein] | cytosol | 4.2.1.59 | fabZ [WP_004653316_1] | -
EAR160x: Enoyl-[acyl-carrier-protein] reductase (NADH) (n-C16:0) | H+ + Nicotinamide adenine dinucleotide - reduced + Trans-Hexadec-2-enoyl-[acyl-carrier protein] => Nicotinamide adenine dinucleotide + Palmitoyl-ACP (n-C16:0ACP) | cytosol | 1.3.1.9 | NG55_RS18560 [WP_004655876_1] | -
3OAS180: 3-oxoacyl-[acyl-carrier-protein] synthase (n-C18:0) | H+ + Malonyl-[acyl-carrier protein] + Palmitoyl-ACP (n-C16:0ACP) => 3-Oxooctadecanoyl-[acyl-carrier protein] + Acyl carrier protein + CO2 | cytosol | 2.3.1.41 | WP_016539769.1 or WP_023270634.1 or WP_023271347.1 or WP_023271350.1 | -
3OAR180: 3-oxoacyl-[acyl-carrier-protein] reductase (n-C18:0) | 3-Oxooctadecanoyl-[acyl-carrier protein] + H+ + Nicotinamide adenine dinucleotide phosphate - reduced <=> (R)-3-Hydroxyoctadecanoyl-[acyl-carrier protein] + Nicotinamide adenine dinucleotide phosphate | cytosol | 1.1.1.100 | WP_016541729.1 or WP_023271090.1 or WP_023271556.1 | -
3HAD180: 3-hydroxyacyl-[acyl-carrier-protein] dehydratase (n-C18:0) | (R)-3-Hydroxyoctadecanoyl-[acyl-carrier protein] => H2O + Trans-octadec-2-enoyl-[acyl-carrier protein] | cytosol | 4.2.1.61 | fabZ [WP_004653316_1] | -
EAR180x: Enoyl-[acyl-carrier-protein] reductase (NADH) (n-C18:0) | H+ + Nicotinamide adenine dinucleotide - reduced + Trans-octadec-2-enoyl-[acyl-carrier protein] => Nicotinamide adenine dinucleotide + Octadecanoyl-ACP (n-C18:0ACP) | cytosol | 1.3.1.9 | NG55_RS18560 [WP_004655876_1] | -
EAR180y: Enoyl-[acyl-carrier-protein] reductase (NADPH) (n-C18:0) | H+ + Nicotinamide adenine dinucleotide phosphate - reduced + Trans-octadec-2-enoyl-[acyl-carrier protein] => Nicotinamide adenine dinucleotide phosphate + Octadecanoyl-ACP (n-C18:0ACP) | cytosol | 1.3.1.10 | NG55_RS18560 [WP_004655876_1] | -
AACPS1: Acyl-[acyl-carrier-protein] synthetase (n-C14:0) | Acyl carrier protein + ATP + Tetradecanoate (n-C14:0) => AMP + Myristoyl-ACP (n-C14:0ACP) + Diphosphate | cytosol | 6.2.1.20 | WP_023269542.1 | -
AACPS2: Acyl-[acyl-carrier-protein] synthetase  (n-C14:1) | Acyl carrier protein + ATP + Tetradecenoate (n-C14:1) => AMP + Diphosphate + Cis-tetradec-7-enoyl-[acyl-carrier protein] (n-C14:1) | cytosol | 6.2.1.20 | WP_023269542.1 | -
3OAS161: 3-oxoacyl-[acyl-carrier-protein] synthase (n-C16:1) | H+ + Malonyl-[acyl-carrier protein] + Cis-tetradec-7-enoyl-[acyl-carrier protein] (n-C14:1) => 3-oxo-cis-palm-9-eoyl-[acyl-carrier protein] + Acyl carrier protein + CO2 | cytosol | 2.3.1.41 | WP_016539769.1 or WP_023270634.1 or WP_023271347.1 or WP_023271350.1 | -
3OAR161: 3-oxoacyl-[acyl-carrier-protein] reductase (n-C16:1) | 3-oxo-cis-palm-9-eoyl-[acyl-carrier protein] + H+ + Nicotinamide adenine dinucleotide phosphate - reduced => (R)-3-hydroxy-cis-palm-9-eoyl-[acyl-carrier protein] + Nicotinamide adenine dinucleotide phosphate | cytosol | 1.1.1.100 | WP_016541729.1 or WP_023271090.1 or WP_023271556.1 | -
3HAD161: 3-hydroxyacyl-[acyl-carrier-protein] dehydratase (n-C16:1) | (R)-3-hydroxy-cis-palm-9-eoyl-[acyl-carrier protein] => H2O + Trans-3-cis-9-palmitoleoyl-[acyl-carrier protein] | cytosol | 4.2.1.61 | fabZ [WP_004653316_1] | -
EAR161x: Enoyl-[acyl-carrier-protein] reductase (NADH) (n-C16:1) | H+ + Nicotinamide adenine dinucleotide - reduced + Trans-3-cis-9-palmitoleoyl-[acyl-carrier protein] => Cis-hexadec-9-enoyl-[acyl-carrier protein] (n-C16:1) + Nicotinamide adenine dinucleotide | cytosol | 1.3.1.9 | NG55_RS18560 [WP_004655876_1] | -
3OAS181: 3-oxoacyl-[acyl-carrier-protein] synthase (n-C18:1) | H+ + Cis-hexadec-9-enoyl-[acyl-carrier protein] (n-C16:1) + Malonyl-[acyl-carrier protein] => 3-oxo-cis-vacc-11-enoyl-[acyl-carrier protein] + Acyl carrier protein + CO2 | cytosol | 2.3.1.179 | WP_016539769.1 or WP_023270634.1 or WP_023271347.1 or WP_023271350.1 | -
3OAR181: 3-oxoacyl-[acyl-carrier-protein] reductase (n-C18:1) | 3-oxo-cis-vacc-11-enoyl-[acyl-carrier protein] + H+ + Nicotinamide adenine dinucleotide phosphate - reduced => (R)-3-hydroxy-cis-vacc-11-enoyl-[acyl-carrier protein] + Nicotinamide adenine dinucleotide phosphate | cytosol | 1.1.1.100 | WP_016541729.1 or WP_023271090.1 or WP_023271556.1 | -
3HAD181: 3-hydroxyacyl-[acyl-carrier-protein] dehydratase (n-C18:1) | (R)-3-hydroxy-cis-vacc-11-enoyl-[acyl-carrier protein] => H2O + Trans-3-cis-11-vacceoyl-[acyl-carrier protein] | cytosol | 4.2.1.61 | fabZ [WP_004653316_1] | -
EAR181x: Enoyl-[acyl-carrier-protein] reductase (NADH) (n-C18:1) | H+ + Nicotinamide adenine dinucleotide - reduced + Trans-3-cis-11-vacceoyl-[acyl-carrier protein] => Nicotinamide adenine dinucleotide + Cis-octadec-11-enoyl-[acyl-carrier protein] (n-C18:1) | cytosol | 1.3.1.9 | NG55_RS18560 [WP_004655876_1] | -
EAR181y: Enoyl-[acyl-carrier-protein] reductase (NADPH) (n-C18:1) | H+ + Nicotinamide adenine dinucleotide phosphate - reduced + Trans-3-cis-11-vacceoyl-[acyl-carrier protein] => Nicotinamide adenine dinucleotide phosphate + Cis-octadec-11-enoyl-[acyl-carrier protein] (n-C18:1) | cytosol | 1.3.1.10 | NG55_RS18560 [WP_004655876_1] | -
AACPS3: Acyl-[acyl-carrier-protein] synthetase  (n-C16:0) | Acyl carrier protein + ATP + Hexadecanoate (n-C16:0) => AMP + Palmitoyl-ACP (n-C16:0ACP) + Diphosphate | cytosol | 6.2.1.20 | WP_023269542.1 | -
AACPS4: Acyl-[acyl-carrier-protein] synthetase  (n-C16:1) | Acyl carrier protein + ATP + Hexadecenoate (n-C16:1) => AMP + Cis-hexadec-9-enoyl-[acyl-carrier protein] (n-C16:1) + Diphosphate | cytosol | - | WP_023269542.1 | -
AACPS5: Acyl-[acyl-carrier-protein] synthetase  (n-C18:1) | Acyl carrier protein + ATP + Octadecenoate (n-C18:1) => AMP + Cis-octadec-11-enoyl-[acyl-carrier protein] (n-C18:1) + Diphosphate | cytosol | - | WP_023269542.1 | -
AACPS6: Acyl-[acyl-carrier-protein] synthetase  (n-C18:0) | Acyl carrier protein + ATP + Octadecanoate (n-C18:0) => AMP + Octadecanoyl-ACP (n-C18:0ACP) + Diphosphate | cytosol | 6.2.1.20 | WP_023269542.1 | -
AACPS7: Acyl-[acyl-carrier-protein] synthetase  (n-C12:0) | Acyl carrier protein + ATP + Dodecanoate (n-C12:0) => AMP + Dodecanoyl-ACP (n-C12:0ACP) + Diphosphate | cytosol | 6.2.1. | WP_023269542.1 | -
AACPS8: Acyl-[acyl-carrier-protein] synthetase  (n-C10:0) | Acyl carrier protein + ATP + Decanoate (n-C10:0) => AMP + Decanoyl-ACP (n-C10:0ACP) + Diphosphate | cytosol | 6.2.1.20 | WP_023269542.1 | -
AACPS9: Acyl-[acyl-carrier-protein] synthetase  (n-C8:0) | Acyl carrier protein + ATP + Octanoate (n-C8:0) => AMP + Octanoyl-ACP (n-C8:0ACP) + Diphosphate | cytosol | 6.2.1. | WP_023269542.1 | -
EAR161y: Enoyl-[acyl-carrier-protein] reductase (NADPH) (n-C16:1) | H+ + Nicotinamide adenine dinucleotide phosphate - reduced + Trans-3-cis-9-palmitoleoyl-[acyl-carrier protein] => Cis-hexadec-9-enoyl-[acyl-carrier protein] (n-C16:1) + Nicotinamide adenine dinucleotide phosphate | cytosol | 1.3.1.10 | NG55_RS18560 [WP_004655876_1] | -
EAR160y: Enoyl-[acyl-carrier-protein] reductase (NADPH) (n-C16:0) | H+ + Nicotinamide adenine dinucleotide phosphate - reduced + Trans-Hexadec-2-enoyl-[acyl-carrier protein] => Nicotinamide adenine dinucleotide phosphate + Palmitoyl-ACP (n-C16:0ACP) | cytosol | 1.3.1.10 | NG55_RS18560 [WP_004655876_1] | -
EAR140y: Enoyl-[acyl-carrier-protein] reductase (NADPH) (n-C14:0) | H+ + Nicotinamide adenine dinucleotide phosphate - reduced + Trans-Tetradec-2-enoyl-[acyl-carrier protein] => Myristoyl-ACP (n-C14:0ACP) + Nicotinamide adenine dinucleotide phosphate | cytosol | 2.3.1.86 | NG55_RS18560 [WP_004655876_1] | -
EAR120y: Enoyl-[acyl-carrier-protein] reductase (NADPH) (n-C12:0) | H+ + Nicotinamide adenine dinucleotide phosphate - reduced + Trans-Dodec-2-enoyl-[acyl-carrier protein] => Dodecanoyl-ACP (n-C12:0ACP) + Nicotinamide adenine dinucleotide phosphate | cytosol | 2.3.1.86 | NG55_RS18560 [WP_004655876_1] | -
EAR100y: Enoyl-[acyl-carrier-protein] reductase (NADPH) (n-C10:0) | H+ + Nicotinamide adenine dinucleotide phosphate - reduced + Trans-Dec-2-enoyl-[acyl-carrier protein] => Decanoyl-ACP (n-C10:0ACP) + Nicotinamide adenine dinucleotide phosphate | cytosol | 2.3.1.86 | NG55_RS18560 [WP_004655876_1] | -
T2DECAI: Trans-2-decenoyl-ACP isomerase | Trans-Dec-2-enoyl-[acyl-carrier protein] <=> Cis-dec-3-enoyl-[acyl-carrier protein] (n-C10:1) | cytosol | - | - | -
3OAS121: 3-oxoacyl-[acyl-carrier-protein] synthase (n-C12:1) | Cis-dec-3-enoyl-[acyl-carrier protein] (n-C10:1) + H+ + Malonyl-[acyl-carrier protein] => 3-oxo-cis-dodec-5-enoyl-[acyl-carrier protein] + Acyl carrier protein + CO2 | cytosol | 2.3.1.41 | WP_016539769.1 or WP_023270634.1 or WP_023271347.1 or WP_023271350.1 | -
3OAR121: 3-oxoacyl-[acyl-carrier-protein] reductase (n-C12:1) | 3-oxo-cis-dodec-5-enoyl-[acyl-carrier protein] + H+ + Nicotinamide adenine dinucleotide phosphate - reduced => (R)-3-hydroxy-cis-dodec-5-enoyl-[acyl-carrier protein] + Nicotinamide adenine dinucleotide phosphate | cytosol | 1.1.1.100 | WP_016541729.1 or WP_023271090.1 or WP_023271556.1 | -
3HAD121: 3-hydroxyacyl-[acyl-carrier-protein] dehydratase (n-C12:1) | (R)-3-hydroxy-cis-dodec-5-enoyl-[acyl-carrier protein] => H2O + Trans-3-cis-5-dodecenoyl-[acyl-carrier protein] | cytosol | 4.2.1.61 | fabZ [WP_004653316_1] | -
EAR121x: Enoyl-[acyl-carrier-protein] reductase (NADH) (n-C12:1) | H+ + Nicotinamide adenine dinucleotide - reduced + Trans-3-cis-5-dodecenoyl-[acyl-carrier protein] => Cis-dodec-5-enoyl-[acyl-carrier protein] (n-C12:1) + Nicotinamide adenine dinucleotide | cytosol | 1.3.1.9 | NG55_RS18560 [WP_004655876_1] | -
3OAS141: 3-oxoacyl-[acyl-carrier-protein] synthase (n-C14:1) | Cis-dodec-5-enoyl-[acyl-carrier protein] (n-C12:1) + H+ + Malonyl-[acyl-carrier protein] => 3-oxo-cis-myristol-7-eoyl-[acyl-carrier protein] + Acyl carrier protein + CO2 | cytosol | 2.3.1.41 | WP_016539769.1 or WP_023270634.1 or WP_023271347.1 or WP_023271350.1 | -
3OAR141: 3-oxoacyl-[acyl-carrier-protein] reductase (n-C14:1) | 3-oxo-cis-myristol-7-eoyl-[acyl-carrier protein] + H+ + Nicotinamide adenine dinucleotide phosphate - reduced => (R)-3-hydroxy-cis-myristol-7-eoyl-[acyl-carrier protein] + Nicotinamide adenine dinucleotide phosphate | cytosol | 1.1.1.100 | WP_016541729.1 or WP_023271090.1 or WP_023271556.1 | -
3HAD141: 3-hydroxyacyl-[acyl-carrier-protein] dehydratase (n-C14:1) | (R)-3-hydroxy-cis-myristol-7-eoyl-[acyl-carrier protein] => H2O + Trans-3-cis-7-myristoleoyl-[acyl-carrier protein] | cytosol | 4.2.1.61 | fabZ [WP_004653316_1] | -
EAR141x: Enoyl-[acyl-carrier-protein] reductase (NADH) (n-C14:1) | H+ + Nicotinamide adenine dinucleotide - reduced + Trans-3-cis-7-myristoleoyl-[acyl-carrier protein] => Nicotinamide adenine dinucleotide + Cis-tetradec-7-enoyl-[acyl-carrier protein] (n-C14:1) | cytosol | 1.3.1.9 | NG55_RS18560 [WP_004655876_1] | -
EAR141y: Enoyl-[acyl-carrier-protein] reductase (NADPH) (n-C14:1) | H+ + Nicotinamide adenine dinucleotide phosphate - reduced + Trans-3-cis-7-myristoleoyl-[acyl-carrier protein] => Nicotinamide adenine dinucleotide phosphate + Cis-tetradec-7-enoyl-[acyl-carrier protein] (n-C14:1) | cytosol | 1.3.1.10 | NG55_RS18560 [WP_004655876_1] | -
EAR121y: Enoyl-[acyl-carrier-protein] reductase (NADPH) (n-C12:1) | H+ + Nicotinamide adenine dinucleotide phosphate - reduced + Trans-3-cis-5-dodecenoyl-[acyl-carrier protein] => Cis-dodec-5-enoyl-[acyl-carrier protein] (n-C12:1) + Nicotinamide adenine dinucleotide phosphate | cytosol | 1.3.1.10 | NG55_RS18560 [WP_004655876_1] | -
EAR80y: Enoyl-[acyl-carrier-protein] reductase (NADPH) (n-C8:0) | H+ + Nicotinamide adenine dinucleotide phosphate - reduced + Trans-Oct-2-enoyl-[acyl-carrier protein] => Nicotinamide adenine dinucleotide phosphate + Octanoyl-ACP (n-C8:0ACP) | cytosol | 2.3.1.86 | NG55_RS18560 [WP_004655876_1] | -
EAR60y: Enoyl-[acyl-carrier-protein] reductase (NADPH) (n-C6:0) | H+ + Nicotinamide adenine dinucleotide phosphate - reduced + Trans-Hex-2-enoyl-[acyl-carrier protein] => Hexanoyl-ACP (n-C6:0ACP) + Nicotinamide adenine dinucleotide phosphate | cytosol | 2.3.1.86 | NG55_RS18560 [WP_004655876_1] | -
EAR40y: Enoyl-[acyl-carrier-protein] reductase (NADPH) (n-C4:0) | But-2-enoyl-[acyl-carrier protein] + H+ + Nicotinamide adenine dinucleotide phosphate - reduced => Butyryl-ACP (n-C4:0ACP) + Nicotinamide adenine dinucleotide phosphate | cytosol | 2.3.1.86 | NG55_RS18560 [WP_004655876_1] | -
ALAALAr: D-alanine-D-alanine ligase (reversible) | 2 D-Alanine + ATP <=> ADP + D-Alanyl-D-alanine + H+ + Phosphate | cytosol | 6.3.2.4 | NG55_RS09740 [WP_016542632_1] | -
UGMDDS: UDP-N-acetylmuramoyl-L-alanyl-D-glutamyl-meso-2,6-diaminopimeloyl-D-alanyl-D-alanine synthetase | D-Alanyl-D-alanine + ATP + UDP-N-acetylmuramoyl-L-alanyl-D-gamma-glutamyl-meso-2,6-diaminopimelate => ADP + H+ + Phosphate + UDP-N-acetylmuramoyl-L-alanyl-D-glutamyl-meso-2,6-diaminopimeloyl-D-alanyl-D-alanine | cytosol | 6.3.2.10 | WP_023271198.1 | -
PAPPT3: Phospho-N-acetylmuramoyl-pentapeptide-transferase (meso-2,6-diaminopimelate) | Undecaprenyl phosphate + UDP-N-acetylmuramoyl-L-alanyl-D-glutamyl-meso-2,6-diaminopimeloyl-D-alanyl-D-alanine => Undecaprenyl-diphospho-N-acetylmuramoyl-L-alanyl-D-glutamyl-meso-2,6-diaminopimeloyl-D-alanyl-D-alanine + UMP | cytosol | 2.7.8.13 | mraY [WP_023271199_1] | -
UAGPT3: UDP-N-acetylglucosamine-N-acetylmuramyl-(pentapeptide)pyrophosphoryl-undecaprenol N-acetylglucosamine transferase | UDP-N-acetyl-D-glucosamine + Undecaprenyl-diphospho-N-acetylmuramoyl-L-alanyl-D-glutamyl-meso-2,6-diaminopimeloyl-D-alanyl-D-alanine => H+ + Undecaprenyl-diphospho-N-acetylmuramoyl-(N-acetylglucosamine)-L-ala-D-glu-meso-2,6-diaminopimeloyl-D-ala-D-ala + UDP | cytosol | 2.4.1.227 | WP_081403844.1 | -
ETHAAL: Ethanolamine ammonia-lyase | Ethanolamine => Acetaldehyde + Ammonium | cytosol | 4.3.1.7 | WP_023270239.1 and WP_081403829.1 | -
FACOAL100t2pp: Fatty-acid-CoA ligase (decanoate transport via vectoral Co-A coupling) | ATP [cytosol] + Coenzyme A [cytosol] + Decanoate (n-C10:0) [periplasm] + H+ [periplasm] => AMP [cytosol] + Decanoyl-CoA (n-C10:0CoA) [cytosol] + H+ [cytosol] + Diphosphate [cytosol] | several | - | NG55_RS19655 [WP_016540786_1] or WP_016541410.1 or NG55_RS19145 [WP_016542543_1] or WP_023270070.1 | -
FACOAE100: Fatty-acid-CoA thioesterase (decanoate) | Decanoyl-CoA (n-C10:0CoA) + H2O => Coenzyme A + Decanoate (n-C10:0) + H+ | cytosol | 3.1.2.2 | NG55_RS11120 [WP_016660138_1] | -
FACOAL120t2pp: Fatty-acid-CoA ligase (dodecanoate transport via vectoral Co-A coupling) | ATP [cytosol] + Coenzyme A [cytosol] + Dodecanoate (n-C12:0) [periplasm] + H+ [periplasm] => AMP [cytosol] + Dodecanoyl-CoA (n-C12:0CoA) [cytosol] + H+ [cytosol] + Diphosphate [cytosol] | several | - | NG55_RS19655 [WP_016540786_1] or WP_016541410.1 or NG55_RS19145 [WP_016542543_1] or WP_023270070.1 | -
FACOAE120: Fatty-acid-CoA thioesterase (dodecanoate) | Dodecanoyl-CoA (n-C12:0CoA) + H2O => Coenzyme A + Dodecanoate (n-C12:0) + H+ | cytosol | 3.1.2.2 | NG55_RS11120 [WP_016660138_1] | -
FACOAL140t2pp: Fatty-acid-CoA ligase (tetradecanoate transport via vectoral Co-A coupling) | ATP [cytosol] + Coenzyme A [cytosol] + H+ [periplasm] + Tetradecanoate (n-C14:0) [periplasm] => AMP [cytosol] + H+ [cytosol] + Diphosphate [cytosol] + Tetradecanoyl-CoA (n-C14:0CoA) [cytosol] | several | - | NG55_RS19655 [WP_016540786_1] or WP_016541410.1 or NG55_RS19145 [WP_016542543_1] or WP_023270070.1 | -
FACOAE140: Fatty-acid-CoA thioesterase (tetradecanoate) | H2O + Tetradecanoyl-CoA (n-C14:0CoA) => Coenzyme A + H+ + Tetradecanoate (n-C14:0) | cytosol | 3.1.2.2 | NG55_RS11120 [WP_016660138_1] or NG55_RS12465 [WP_016660206_1] | -
FACOAL141t2pp: Fatty-acid-CoA ligase (tetradecenoate transport via vectoral Co-A coupling) | ATP [cytosol] + Coenzyme A [cytosol] + H+ [periplasm] + Tetradecenoate (n-C14:1) [periplasm] => AMP [cytosol] + H+ [cytosol] + Diphosphate [cytosol] + Tetradecenoyl-CoA (n-C14:1CoA) [cytosol] | several | - | NG55_RS19655 [WP_016540786_1] or WP_016541410.1 or WP_023270070.1 | -
FACOAE141: Fatty-acid-CoA thioesterase (tetradecenoate) | H2O + Tetradecenoyl-CoA (n-C14:1CoA) => Coenzyme A + H+ + Tetradecenoate (n-C14:1) | cytosol | - | NG55_RS11120 [WP_016660138_1] | -
FACOAL160t2pp: Fatty-acid-CoA ligase (hexadecanoate transport via vectoral Co-A coupling) | ATP [cytosol] + Coenzyme A [cytosol] + H+ [periplasm] + Hexadecanoate (n-C16:0) [periplasm] => AMP [cytosol] + H+ [cytosol] + Palmitoyl-CoA (n-C16:0CoA) [cytosol] + Diphosphate [cytosol] | several | - | NG55_RS19655 [WP_016540786_1] or WP_016541410.1 or NG55_RS19145 [WP_016542543_1] or WP_023270070.1 | -
FACOAE160: Fatty-acid-CoA thioesterase (hexadecanoate) | H2O + Palmitoyl-CoA (n-C16:0CoA) => Coenzyme A + H+ + Hexadecanoate (n-C16:0) | cytosol | 3.1.2.22 | NG55_RS11120 [WP_016660138_1] or NG55_RS12465 [WP_016660206_1] | -
FACOAL161t2pp: Fatty-acid-CoA ligase (hexadecenoate transport via vectoral Co-A coupling) | ATP [cytosol] + Coenzyme A [cytosol] + H+ [periplasm] + Hexadecenoate (n-C16:1) [periplasm] => AMP [cytosol] + H+ [cytosol] + Hexadecenoyl-CoA (n-C16:1CoA) [cytosol] + Diphosphate [cytosol] | several | - | NG55_RS19655 [WP_016540786_1] or WP_016541410.1 or WP_023270070.1 | -
FACOAE161: Fatty-acid-CoA thioesterase (hexadecenoate) | H2O + Hexadecenoyl-CoA (n-C16:1CoA) => Coenzyme A + H+ + Hexadecenoate (n-C16:1) | cytosol | - | NG55_RS11120 [WP_016660138_1] or NG55_RS12465 [WP_016660206_1] | -
FACOAL180t2pp: Fatty-acid-CoA ligase (octadecanoate transport via vectoral Co-A coupling) | ATP [cytosol] + Coenzyme A [cytosol] + H+ [periplasm] + Octadecanoate (n-C18:0) [periplasm] => AMP [cytosol] + H+ [cytosol] + Diphosphate [cytosol] + Stearoyl-CoA (n-C18:0CoA) [cytosol] | several | - | NG55_RS19655 [WP_016540786_1] or WP_016541410.1 or WP_023270070.1 | -
FACOAE180: Fatty-acid-CoA thioesterase (octadecanoate) | H2O + Stearoyl-CoA (n-C18:0CoA) => Coenzyme A + H+ + Octadecanoate (n-C18:0) | cytosol | 3.1.2.2 | NG55_RS11120 [WP_016660138_1] | -
FACOAL181t2pp: Fatty-acid-CoA ligase (octadecenoate transport via vectoral Co-A coupling) | ATP [cytosol] + Coenzyme A [cytosol] + H+ [periplasm] + Octadecenoate (n-C18:1) [periplasm] => AMP [cytosol] + H+ [cytosol] + Octadecenoyl-CoA (n-C18:1CoA) [cytosol] + Diphosphate [cytosol] | several | - | NG55_RS19655 [WP_016540786_1] or WP_016541410.1 or WP_023270070.1 | -
FACOAE181: Fatty-acid-CoA thioesterase (octadecenoate) | H2O + Octadecenoyl-CoA (n-C18:1CoA) => Coenzyme A + H+ + Octadecenoate (n-C18:1) | cytosol | - | NG55_RS11120 [WP_016660138_1] | -
FACOAL60t2pp: Fatty-acid-CoA ligase (hexanoate transport via vectoral Co-A coupling) | ATP [cytosol] + Coenzyme A [cytosol] + H+ [periplasm] + Hexanoate (n-C6:0) [periplasm] => AMP [cytosol] + H+ [cytosol] + Hexanoyl-CoA (n-C6:0CoA) [cytosol] + Diphosphate [cytosol] | several | - | NG55_RS19655 [WP_016540786_1] or WP_016541410.1 or NG55_RS19145 [WP_016542543_1] or WP_023270070.1 | -
FACOAE60: Fatty-acid-CoA thioesterase (hexanoate) | H2O + Hexanoyl-CoA (n-C6:0CoA) => Coenzyme A + H+ + Hexanoate (n-C6:0) | cytosol | - | NG55_RS11120 [WP_016660138_1] | -
FACOAL80t2pp: Fatty-acid-CoA ligase (octanoate transport via vectoral Co-A coupling) | ATP [cytosol] + Coenzyme A [cytosol] + H+ [periplasm] + Octanoate (n-C8:0) [periplasm] => AMP [cytosol] + H+ [cytosol] + Octanoyl-CoA (n-C8:0CoA) [cytosol] + Diphosphate [cytosol] | several | - | NG55_RS19655 [WP_016540786_1] or WP_016541410.1 or NG55_RS19145 [WP_016542543_1] or WP_023270070.1 | -
FACOAE80: Fatty-acid-CoA thioesterase (octanoate) | H2O + Octanoyl-CoA (n-C8:0CoA) => Coenzyme A + H+ + Octanoate (n-C8:0) | cytosol | - | NG55_RS11120 [WP_016660138_1] | -
G1PACT: Glucosamine-1-phosphate N-acetyltransferase | Acetyl-CoA + D-Glucosamine 1-phosphate => N-Acetyl-D-glucosamine 1-phosphate + Coenzyme A + H+ | cytosol | 2.3.1.157 | WP_016542241.1 | -
UAGDP: UDP-N-acetylglucosamine diphosphorylase | N-Acetyl-D-glucosamine 1-phosphate + H+ + UTP => Diphosphate + UDP-N-acetyl-D-glucosamine | cytosol | 2.7.7.23 | WP_016542241.1 | -
UAGCVT: UDP-N-acetylglucosamine 1-carboxyvinyltransferase | Phosphoenolpyruvate + UDP-N-acetyl-D-glucosamine => Phosphate + UDP-N-acetyl-3-O-(1-carboxyvinyl)-D-glucosamine | cytosol | 2.5.1.7 | murA [WP_023270762_1] | -
UAPGR: UDP-N-acetylenolpyruvoylglucosamine reductase | H+ + Nicotinamide adenine dinucleotide phosphate - reduced + UDP-N-acetyl-3-O-(1-carboxyvinyl)-D-glucosamine => Nicotinamide adenine dinucleotide phosphate + UDP-N-acetylmuramate | cytosol | 1.3.1.98 | WP_023269931.1 | -
UAMAS: UDP-N-acetylmuramoyl-L-alanine synthetase | L-Alanine + ATP + UDP-N-acetylmuramate => ADP + H+ + Phosphate + UDP-N-acetylmuramoyl-L-alanine | cytosol | 6.3.2.8 | murC [WP_016542631_1] | -
UAMAGS: UDP-N-acetylmuramoyl-L-alanyl-D-glutamate synthetase | ATP + D-Glutamate + UDP-N-acetylmuramoyl-L-alanine => ADP + H+ + Phosphate + UDP-N-acetylmuramoyl-L-alanyl-D-glutamate | cytosol | 6.3.2.9 | WP_023270936.1 | -
UAAGDS: UDP-N-acetylmuramoyl-L-alanyl-D-glutamyl-meso-2,6-diaminopimelate synthetase | Meso-2,6-Diaminoheptanedioate + ATP + UDP-N-acetylmuramoyl-L-alanyl-D-glutamate => ADP + H+ + Phosphate + UDP-N-acetylmuramoyl-L-alanyl-D-gamma-glutamyl-meso-2,6-diaminopimelate | cytosol | 6.3.2.13 | WP_023271197.1 | -
GALUi: UTP-glucose-1-phosphate uridylyltransferase (irreversible) | D-Glucose 1-phosphate + H+ + UTP => Diphosphate + UDPglucose | cytosol | 2.7.7.9 | galU [WP_032861086_1] | -
UDPGD: UDPglucose 6-dehydrogenase | H2O + 2 Nicotinamide adenine dinucleotide + UDPglucose => 3 H+ + 2 Nicotinamide adenine dinucleotide - reduced + UDP-D-glucuronate | cytosol | 1.1.1.22 | NG55_RS17530 [WP_016540685_1] or NG55_RS18995 [WP_023271027_1] | -
GF6PTA: Glutamine-fructose-6-phosphate transaminase | D-Fructose 6-phosphate + L-Glutamine => D-Glucosamine 6-phosphate + L-Glutamate | cytosol | 2.6.1.16 | glmS [WP_016542240_1] | -
PGAMT: Phosphoglucosamine mutase | D-Glucosamine 1-phosphate <=> D-Glucosamine 6-phosphate | cytosol | 5.4.2.10 | WP_023271125.1 | -
GLUR: Glutamate racemase | D-Glutamate <=> L-Glutamate | cytosol | 5.1.1.3 | murI [WP_016542373_1] | -
MI1PP: Myo-inositol 1-phosphatase | H2O + 1D-myo-Inositol 1-phosphate => Myo-Inositol + Phosphate | cytosol | 3.1.3.25 | WP_016660134.1 | -
UDCPDP: Undecaprenyl-diphosphatase | H2O + Undecaprenyl diphosphate => H+ + Phosphate + Undecaprenyl phosphate | cytosol | - | NG55_RS13990 [WP_004655558_1] or WP_016541785.1 or WP_023271537.1 | -
GDPMNP: GDP-mannose phyrophosphatase | GDP-D-mannose + H2O => GMP + 2 H+ + D-Mannose 1-phosphate | cytosol | 3.6.1.21 | - | -
MAN1PT2: Mannose-1-phosphate guanylyltransferase (GDP) | GDP + H+ + D-Mannose 1-phosphate => GDP-D-mannose + Phosphate | cytosol | 2.7.7.22 | WP_023269586.1 | -

Genes: fabZ, WP_016541729.1, WP_023271090.1, WP_023271556.1, WP_016539769.1, WP_023270634.1, WP_023271347.1, WP_023271350.1, WP_023269542.1, NG55_RS09740, NG55_RS18560, WP_023270239.1, WP_081403829.1, NG55_RS11120, NG55_RS12465, NG55_RS19655, WP_016541410.1, NG55_RS19145, WP_023270070.1, WP_016542241.1, galU, glmS, murI, WP_023269586.1, WP_016660134.1, mraY, WP_023271125.1, WP_023271197.1, murA, WP_081403844.1, WP_023270936.1, murC, WP_023269931.1, NG55_RS13990, WP_016541785.1, WP_023271537.1, NG55_RS17530, NG55_RS18995, WP_023271198.1